Organism: Oryza punctata
Source: OpunctataCyc enzyme list, placed on PMN pathways by enzyme name (computationally predicted pathway/genome database)

Steps:
1. 4-aminobutanoate + 2-oxoglutarate => succinate semialdehyde + L-glutamate (EC 2.6.1.19)
   enzyme: 4-aminobutyrate aminotransferase, encoded by OPUNC08G05760, OPUNC04G22690
2. succinate semialdehyde + H2O + NAD+ => succinate + NADH + 2 H+ (EC 1.2.1.24)
   enzyme: succinate semialdehyde dehydrogenase (NAD+), encoded by OPUNC02G04760

Genes (3): OPUNC08G05760, OPUNC04G22690, OPUNC02G04760

This is the pathway 4-aminobutanoate degradation I

Identifier: PWY-6535
Synonyms: γ-amino-butyrate shunt; GABA degradation; 4-aminobutyrate degradation I; 4-aminobutanoic acid degradation I
Pathway class: 4-Aminobutanoate Degradation
Part of: GABA shunt II
Linked pathways: 4-aminobutanoate -> putrescine degradation I -> putrescine degradation II; succinate -> TCA cycle I (prokaryotic)
Evidence in the reference record: experimental

Summary (from the reference record of this pathway):
General Background 4-aminobutanoate (GABA) is the major inhibitory neurotransmitter in the mammalian brain. Recent findings suggest that GABA has a role as a signal molecule in plants as well [PMID 15003233]. In animals and plants GABA is produced by the cytosolic enzyme glutamate decarboxylase. The most common path for GABA degradation involves transamination to succinate semialdehyde, followed by oxidation to succinate. Diiferent variants of both enzymes are known. The amino-group acceptor for the transamination can be either 2-oxoglutarate (e.g. in mammalian brain [PMID 13044808]) or pyruvate (e.g. in the plant Arabidopsis thaliana ler ). Different variants of the second enzyme, succinate semialdehyde dehydrogenase, were shown to possess different cofactor requirement, for either NAD+, NADP+, or NAD(P)+. The action of glutamate decarboxylase, γ-aminobutyrate aminotransferase and succinate semialdehyde dehydrogenase, combined, defines a short pathway known as the "GABA shunt", since it can channel glutamate into the TCA cycle I (prokaryotic), bypassing two steps of that cycle. While there is no evidence for a special role for GABA in bacteria, the capabillity to degrade it exists in many strains. GABA is present in the environment as a product of plant and animal tissue decay, and many bacteria can synthesize GABA as an intermediate in the degradation of putrescine (see putrescine degradation). The first indication for a bacterial pathway for GABA degradation was found in Pseudomonas fluorescens [PMID 13654294, 13654295]. While some organisms, like Pseudomonas fluorescens, can grow on GABA as the sole carbon and nitrogen source, others, such as Bacillus subtilis, can grow on it only as a nitrogen source [PMID 8951816, 12123465]. About This Pathway This variant of the pathway includes a 2-oxoglutarate-dependent 4-aminobutyrate transaminase and an NAD+-dependent dehydrogenase. This combination of enzymes has been documented in bacteria and animals and in some plants. The transaminase found in animals and bacteria utilizes 2-oxoglutarate (e.g. in mammalian brain [PMID 13044808]). While this form of enzyme appears to be a minor form in plants, studies of ripening tomatoes have shown that in this plant 2-oxoglutarate-dependent activity is significantly higher (4200 times) than pyruvate-dependent activity [PMID 18713763]. Regarding the hydrogenase, NAD-specific variant have been studied from many bacteria, fungi, plants and animals [PMID 6995433, 18713763, 3190233].
